Organism: Homo sapiens

Components:
1. POLR1G (DNA-directed RNA polymerase I subunit RPA34, UniProt O15446)
2. SMARCA5 (SWI/SNF-related matrix-associated actin-dependent regulator of chromatin subfamily A member 5, UniProt O60264)
3. KIF1B (Kinesin-like protein KIF1B, UniProt O60333)
4. DKC1 (H/ACA ribonucleoprotein complex subunit DKC1, UniProt O60832)
5. PAGE1 (P antigen family member 1, UniProt O75459)
6. POLR1A (DNA-directed RNA polymerase I subunit RPA1, UniProt O95602)
7. ESRRA (Steroid hormone receptor ERR1, UniProt P11474)
8. UBTF (Nucleolar transcription factor 1, UniProt P17480)
9. EEF1B2 (Elongation factor 1-beta, UniProt P24534)
10. CRAT (Carnitine O-acetyltransferase, UniProt P43155)
11. CSNK1D (Casein kinase I isoform delta, UniProt P48730)
12. BCAM (Basal cell adhesion molecule, UniProt P50895)
13. POLR2F (DNA-directed RNA polymerases I, II, and III subunit RPABC2, UniProt P61218)
14. RPL23A (Large ribosomal subunit protein uL23, UniProt P62750)
15. AKR1C1 (Aldo-keto reductase family 1 member C1, UniProt Q04828)
16. GFPT1 (Glutamine--fructose-6-phosphate aminotransferase [isomerizing] 1, UniProt Q06210)
17. TNFRSF9 (Tumor necrosis factor receptor superfamily member 9, UniProt Q07011)
18. TCOF1 (Treacle protein, UniProt Q13428)
19. GAB1 (GRB2-associated-binding protein 1, UniProt Q13480)
20. BIRC2 (Baculoviral IAP repeat-containing protein 2, UniProt Q13490)
21. VGLL4 (Transcription cofactor vestigial-like protein 4, UniProt Q14135)
22. RBMS2 (RNA-binding motif, single-stranded-interacting protein 2, UniProt Q15434)
23. ZNF174 (Zinc finger protein 174, UniProt Q15697)
24. CAMK4 (Calcium/calmodulin-dependent protein kinase type IV, UniProt Q16566)
25. SYTL3 (Synaptotagmin-like protein 3, UniProt Q4VX76)
26. TMEM177 (Transmembrane protein 177, UniProt Q53S58)
27. HERC4 (Probable E3 ubiquitin-protein ligase HERC4, UniProt Q5GLZ8)
28. INO80C (INO80 complex subunit C, UniProt Q6PI98)
29. HECW1 (E3 ubiquitin-protein ligase HECW1, UniProt Q76N89)
30. ATOSB (Atos homolog protein B, UniProt Q7L5A3)
31. JAZF1 (Juxtaposed with another zinc finger protein 1, UniProt Q86VZ6)
32. TIAM2 (Rho guanine nucleotide exchange factor TIAM2, UniProt Q8IVF5)
33. LRRC47 (Leucine-rich repeat-containing protein 47, UniProt Q8N1G4)
34. BEND7 (BEN domain-containing protein 7, UniProt Q8N7W2)
35. PDZD8 (PDZ domain-containing protein 8, UniProt Q8NEN9)
36. NEDD1 (Protein NEDD1, UniProt Q8NHV4)
37. TSEN15 (tRNA-splicing endonuclease subunit Sen15, UniProt Q8WW01)
38. PSPC1 (Paraspeckle component 1, UniProt Q8WXF1)
39. NECTIN2 (Nectin-2, UniProt Q92692)
40. CCDC127 (Coiled-coil domain-containing protein 127, UniProt Q96BQ5)
41. OTUD5 (OTU domain-containing protein 5, UniProt Q96G74)
42. MUS81 (Structure-specific endonuclease subunit MUS81, UniProt Q96NY9)
43. FAM111A (Serine protease FAM111A, UniProt Q96PZ2)
44. KXD1 (KxDL motif-containing protein 1, UniProt Q9BQD3)
45. BTBD10 (BTB/POZ domain-containing protein 10, UniProt Q9BSF8)
46. TRAF4 (TNF receptor-associated factor 4, UniProt Q9BUZ4)
47. POLR1E (DNA-directed RNA polymerase I subunit RPA49, UniProt Q9GZS1)
48. CTTNBP2NL (CTTNBP2 N-terminal-like protein, UniProt Q9P2B4)
49. SUCO (SUN domain-containing ossification factor, UniProt Q9UBS9)
50. APEX2 (DNA-(apurinic or apyrimidinic site) endonuclease 2, UniProt Q9UBZ4)
51. OGDHL (2-oxoglutarate dehydrogenase-like, mitochondrial, UniProt Q9ULD0)
52. CILK1 (Serine/threonine-protein kinase ICK, UniProt Q9UPZ9)
53. CAB39 (Calcium-binding protein 39, UniProt Q9Y376)
54. DMXL1 (DmX-like protein 1, UniProt Q9Y485)
55. TIMM13 (Mitochondrial import inner membrane translocase subunit Tim13, UniProt Q9Y5L4)

Evidence: machine learning method evidence used in automatic assertion (ECO:0008004)

Complex: Predicted complex AKR1C1-APEX2-ATOSB-BCAM and others
Complex Portal accession: CPX-26251